A KEGG organism pathway
Organism: Anopheles marshallii (Eukaryotes > Animals > Insects > Diptera)
The steps and any description are KEGG's general ones. This genome's genes are matched to them by orthology.
Only part of this genome's gene assignments is listed here.

Genes
- 128714166: AMP deaminase [K01490; EC 3.5.4.6]
- Atpalpha (128709235): sodium/potassium-transporting ATPase subunit alpha [K01539; EC 7.2.2.13]
- nrv3 (128711365): sodium/potassium-transporting ATPase subunit beta-2 [K01540]
- 128713356: sodium/potassium-transporting ATPase subunit beta-1 [K01540]
- Eno (128712011): enolase 1/2/3 [K01689; EC 4.2.1.11]
- DAAM (128710335): dishevelled associated activator of morphogenesis [K04512]
- Tsp (128709144): thrombospondin 2/3/4/5 [K04659]
- wb (128716402): laminin, alpha 1/2 [K05637]
- 128707052: actin, muscle-type A2-like [K05692]
- 128707604: actin-87E [K05692]
- 128707876: actin, indirect flight muscle-like [K05692]
- 128709853: actin-5C [K05692]
- 128711762: actin, muscle [K05692]
- 128714446: actin-3-like [K05692]
- 128719870: actin-1 [K05692]
- Vinc (128713830): vinculin [K05700]
- mys (128719374): integrin beta 1 [K05719]
- alpha-Spec (128711144): spectrin alpha, non-erythrocytic (fodrin) [K06114]
- beta-Spec (128710342): spectrin beta chain isoform X1 [K06115]
- Dg (128710761): dystroglycan 1 [K06265]
- rhea (128710921): talin [K06271]
- mew (128707951): integrin alpha 7 [K06583]
- 128712754: nidogen (entactin) [K06826]
- 128708129: LOW QUALITY PROTEIN: lamin Dm0 [K07611]
- 128713837: ankyrin-2 [K09255]
- 128709332: cysteine and glycine-rich protein [K09377]
- zip (128713723): myosin heavy chain 9/10/11/14 [K10352]
- cpa (128712224): F-actin-capping protein subunit alpha [K10364]
- cpb (128712386): F-actin-capping protein subunit beta [K10365]
- tmod (128713437): tropomodulin [K10370]
- Tm1 (128709735): tropomyosin 1 [K10373]
- wupA (128717869): troponin I, cardiac muscle [K12044]
- TpnT (128710101): troponin T, fast skeletal muscle [K12046]
- 128707412: delta-sarcoglycan [K12563]
- Scgbeta (128708553): beta-sarcoglycan [K12566]
- MnM (128712212): titin [K12567; EC 2.7.11.1]
- 128706876: fibulin 1/2 [K17307]
- Mhc (128715568): myosin heavy chain 6/7 [K17751]
- LBR (128707658): Delta14-sterol reductase (lamin-B receptor) [K19532; EC 1.3.1.70]
- 128708551: collagen type III alpha [K19720]
- Zasp67 (128719684): PDZ and LIM domain protein 5/6/7 [K19867]
- Frl (128716056): formic-like protein [K23957]
- form3 (128718913): inverted formin-2 [K23958]
- Syn1 (128718871): beta-syntrophin [K24064]
- Scgalpha (128712238): epsilon-sarcoglycan [K27061]
- Tmem43 (128714513): transmembrane protein 43 [K27488]

The pathway described above: Cytoskeleton in muscle cells - Anopheles marshallii
KEGG pathway amrs04820
Class: Cellular Processes > Cell motility
